Organism: Desulfacinum hydrothermale DSM 13146. Proteins placed by automatic annotation (unreviewed entries).

Sub-pathway: N(2)-acetyl-L-ornithine from L-glutamate
Step 1 of 4: amino-acid N-acetyltransferase (EC 2.3.1.1); glutamate N-acetyltransferase (EC 2.3.1.35). Genes: argJ (SAMN02746041_00756, A0A1W1X7M7)
  L-glutamate + acetyl-CoA = N-acetyl-L-glutamate + CoA + H(+) [RHEA:24292]
  N(2)-acetyl-L-ornithine + L-glutamate = N-acetyl-L-glutamate + L-ornithine [RHEA:15349]
Step 2 of 4: acetylglutamate kinase (EC 2.7.2.8). Genes: argB (SAMN02746041_00826, A0A1W1X8C6)
  N-acetyl-L-glutamate + ATP = N-acetyl-L-glutamyl 5-phosphate + ADP [RHEA:14629]
Step 3 of 4: N-acetyl-gamma-glutamyl-phosphate reductase (EC 1.2.1.38). Genes: argC (SAMN02746041_00583, A0A1W1X4M5)
  N-acetyl-L-glutamate 5-semialdehyde + phosphate + NADP(+) = N-acetyl-L-glutamyl 5-phosphate + NADPH + H(+) [RHEA:21588]
Step 4 of 4: acetylornithine transaminase (EC 2.6.1.11). Genes: argD (SAMN02746041_00827, A0A1W1X8G7)
  N(2)-acetyl-L-ornithine + 2-oxoglutarate = N-acetyl-L-glutamate 5-semialdehyde + L-glutamate [RHEA:18049]

Sub-pathway: carbamoyl phosphate from bicarbonate
Step 1 of 1: carbamoyl-phosphate synthase (glutamine-hydrolyzing) (EC 6.3.5.5). Genes: carA (SAMN02746041_02231, A0A1W1XMV0)
  hydrogencarbonate + L-glutamine + 2 ATP + H2O = carbamoyl phosphate + L-glutamate + 2 ADP + phosphate + 2 H(+) [RHEA:18633]
  L-glutamine + H2O = L-glutamate + NH4(+) [RHEA:15889]
Step 1 of 1: carbamoyl-phosphate synthase (glutamine-hydrolyzing) (EC 6.3.5.5); carbamoyl-phosphate synthase (ammonia) (EC 6.3.4.16). Genes: carB (SAMN02746041_02232, A0A1W1XMM8)
  hydrogencarbonate + L-glutamine + 2 ATP + H2O = carbamoyl phosphate + L-glutamate + 2 ADP + phosphate + 2 H(+) [RHEA:18633]
  hydrogencarbonate + NH4(+) + 2 ATP = carbamoyl phosphate + 2 ADP + phosphate + 2 H(+) [RHEA:18029]

Sub-pathway: L-arginine from L-ornithine and carbamoyl phosphate
Step 2 of 3: argininosuccinate synthase (EC 6.3.4.5). Genes: argG (SAMN02746041_00829, A0A1W1X873)
  L-citrulline + L-aspartate + ATP = 2-(N(omega)-L-arginino)succinate + AMP + diphosphate + H(+) [RHEA:10932]
Step 3 of 3: argininosuccinate lyase (EC 4.3.2.1). Genes: argH (SAMN02746041_00830, A0A1W1X8H8)
  2-(N(omega)-L-arginino)succinate = fumarate + L-arginine [RHEA:24020]

Pathway: L-arginine biosynthesis (amino-acid biosynthesis) in Desulfacinum hydrothermale DSM 13146.
